Pathway: Styrene degradation - Nitratireductor kimnyeongensis
KEGG pathway nki00643
Organism: Nitratireductor kimnyeongensis (Prokaryotes > Bacteria > Alphaproteobacteria > Nitratireductor)
Derived from the reference map by orthology, which does not show that the pathway is active here.
Only part of this genome's gene assignments is listed here.
Class: Metabolism > Xenobiotics biodegradation and metabolism

## Reactions
  Homogentisate => 4-Maleylacetoacetate. Homogentisate + Oxygen <=> 4-Maleylacetoacetate (R02519, EC 1.13.11.5). Catalysed by homogentisate 1,2-dioxygenase: hmgA (KW403_13020).
  4-Maleylacetoacetate <=> 4-Fumarylacetoacetate (R03181, EC 5.2.1.2). Catalysed by maleylacetoacetate isomerase: maiA (KW403_16690).
  3-Vinylcatechol => 2-Hydroxy-6-oxoocta-2,4,7-trienoate. 3-Vinylcatechol + Oxygen <=> 2-Hydroxy-6-oxoocta-2,4,7-trienoate (R05404, EC 1.13.11.2). Catalysed by catechol 2,3-dioxygenase: KW403_16360.
  Phenylacetonitrile => Phenylacetic acid. Phenylacetonitrile + 2 H2O <=> Phenylacetic acid + Ammonia (R07855, EC 3.5.5.1). Catalysed by nitrilase: KW403_13360.
